# Coenzyme metabolism > biotin biosynthesis > biotin synthase

Organism: Oryza sativa Kitaake
Source: MapMan bin assignment (PLAZA 5.0)

Genes assigned to this bin (1):
- OsKitaake08g233600

Identifier: 7.6.3
Parent bin: Coenzyme metabolism > biotin biosynthesis
